Polypeptide chain elongation in Ichthyenterobacterium magnum

Class: Protein biosynthesis. Proteins placed by automatic annotation (unreviewed entries).

Other members. Genes: efp (BXY80_1512, A0A420DMA0)
